Nicotinate and nicotinamide metabolism - Methylobacterium sp. 4-46
KEGG pathway met00760
Organism: Methylobacterium sp. 4-46 (Prokaryotes > Bacteria > Alphaproteobacteria > Methylobacterium)
Derived from the reference map by orthology, which does not show that the pathway is active here.
Class: Metabolism > Metabolism of cofactors and vitamins

[NAD biosynthesis, aspartate => quinolinate => NAD (module M00115, complete in this genome)]
1) L-Aspartate => Iminoaspartate. L-Aspartate + Oxygen <=> Iminoaspartate + Hydrogen peroxide (R00481, EC 1.4.3.16). Catalysed by L-aspartate oxidase: M446_4590.
2) Iminoaspartate => Quinolinate. Quinolinate + 2 H2O + Orthophosphate <=> Iminoaspartate + Glycerone phosphate (R04292, EC 2.5.1.72). Catalysed by quinolinate synthase: M446_4591.
3) Quinolinate => Nicotinate D-ribonucleotide. Nicotinate D-ribonucleotide + Diphosphate + CO2 <=> Quinolinate + 5-Phospho-alpha-D-ribose 1-diphosphate (R03348, EC 2.4.2.19). Catalysed by nicotinate-nucleotide pyrophosphorylase (carboxylating): M446_4589.
4) Nicotinate D-ribonucleotide <=> Deamino-NAD+. ATP + Nicotinate D-ribonucleotide <=> Diphosphate + Deamino-NAD+ (R03005, EC 2.7.7.18). Catalysed by nicotinate-nucleotide adenylyltransferase: M446_4219.
5) Deamino-NAD+ => NAD+. ATP + Deamino-NAD+ + L-Glutamine + H2O <=> AMP + Diphosphate + NAD+ + L-Glutamate (R00257, EC 6.3.5.1). Catalysed by NAD+ synthase (glutamine-hydrolysing): M446_4906.

[Nicotinate degradation, nicotinate => fumarate (module M00622, partly present)]
1) Nicotinate => 6-Hydroxynicotinate. Nicotinate + H2O + 2 Ferricytochrome <=> 6-Hydroxynicotinate + 2 Ferrocytochrome + 2 H+ (R09473, EC 1.17.2.1). Catalysed by nicotinate dehydrogenase subunit A: M446_3138; nicotinate dehydrogenase subunit B: M446_3137.
2) 6-Hydroxynicotinate => 2,5-Dihydroxypyridine. Reaction R08764. No gene is listed for this step.
3) 2,5-Dihydroxypyridine => N-Formylmaleamic acid. Reaction R09125. No gene is listed for this step.
4) N-Formylmaleamic acid => Maleamate. Reaction R09126. No gene is listed for this step.
5) Maleamate => Maleic acid. Maleic acid + Ammonia <=> Maleamate + H2O (R03540, EC 3.5.1.107). Catalysed by maleamate amidohydrolase: M446_4677.
6) Maleic acid <=> Fumarate (R01087, EC 5.2.1.1). Catalysed by maleate isomerase: M446_0462.

[Further reactions]
* Succinate semialdehyde => Succinate. Succinate semialdehyde + NAD+ + H2O <=> Succinate + NADH + H+ (R00713, EC 1.2.1.16). Catalysed by succinate-semialdehyde dehydrogenase / glutarate-semialdehyde dehydrogenase: M446_0786, M446_1176, M446_3846.
* Succinate semialdehyde => Succinate. Succinate semialdehyde + NADP+ + H2O <=> Succinate + NADPH + H+ (R00714, EC 1.2.1.16, 1.2.1.79). Catalysed by succinate-semialdehyde dehydrogenase / glutarate-semialdehyde dehydrogenase: M446_0786, M446_1176, M446_3846.
* 6-Hydroxynicotinate => 6-Oxo-1,4,5,6-tetrahydronicotinate. 6-Hydroxynicotinate + Reduced ferredoxin <=> 6-Oxo-1,4,5,6-tetrahydronicotinate + Oxidized ferredoxin (R03164, EC 1.3.7.1). Catalysed by 6-hydroxynicotinate reductase: M446_1984.
* Nicotinate D-ribonucleotide <=> Nicotinate. Nicotinate D-ribonucleotide + Diphosphate + ADP + Orthophosphate <=> Nicotinate + 5-Phospho-alpha-D-ribose 1-diphosphate + ATP + H2O + H+ (R01724, EC 6.3.4.21). Catalysed by nicotinate phosphoribosyltransferase: M446_0414.
* Nicotinate D-ribonucleotide => Nicotinate D-ribonucleoside. Nicotinate D-ribonucleotide + H2O <=> Nicotinate D-ribonucleoside + Orthophosphate (R03346, EC 3.1.3.5). Catalysed by 5'/3'-nucleotidase: M446_6576; 5'-nucleotidase / UDP-sugar diphosphatase: M446_2582.
* Nicotinate D-ribonucleoside <=> Nicotinate. Nicotinate D-ribonucleoside + Orthophosphate <=> Nicotinate + alpha-D-Ribose 1-phosphate + H+ (R02295, EC 2.4.2.1). Catalysed by purine-nucleoside phosphorylase: M446_1622.
* Deamino-NAD+ => Nicotinate D-ribonucleotide. Deamino-NAD+ + H2O <=> AMP + Nicotinate D-ribonucleotide (R03004, EC 3.6.1.22, 3.6.1.9). Catalysed by NAD+ diphosphatase: M446_1666; nucleoside triphosphate diphosphatase: M446_5947.
* Nicotinamide => Nicotinate. Nicotinamide + H2O <=> Nicotinate + Ammonia (R01268, EC 3.5.1.19). Catalysed by nicotinamidase/pyrazinamidase: M446_3227.
* NAD+ => Nicotinamide D-ribonucleotide. NAD+ + H2O <=> AMP + Nicotinamide D-ribonucleotide (R00103, EC 3.6.1.22, 3.6.1.9). Catalysed by NAD+ diphosphatase: M446_1666; nucleoside triphosphate diphosphatase: M446_5947.
* Nicotinamide D-ribonucleotide <=> NAD+. ATP + Nicotinamide D-ribonucleotide <=> Diphosphate + NAD+ (R00137, EC 2.7.7.18). Catalysed by nicotinate-nucleotide adenylyltransferase: M446_4219.
* NAD+ => NADP+. ATP + NAD+ <=> ADP + NADP+ (R00104, EC 2.7.1.23). Catalysed by NAD+ kinase: M446_5356.
* NAD+ => Nicotinamide. NAD+ + Histone N6-acetyl-L-lysine + H2O <=> Nicotinamide + Histone-L-lysine + O-Acetyl-ADP-ribose + H+ (R10633, EC 2.3.1.286). Catalysed by NAD-dependent protein deacetylase/lipoamidase: M446_5854.
* NAD+ => Nicotinamide. NAD+ + Protein N6-acetyl-L-lysine + H2O <=> Nicotinamide + Protein lysine + O-Acetyl-ADP-ribose + H+ (R10634, EC 2.3.1.286). Catalysed by NAD-dependent protein deacetylase/lipoamidase: M446_5854.
* NAD+ <=> NADP+. NADPH + NAD+ + H+ <=> NADP+ + NADH + H+ (R13176, EC 7.1.1.1). Catalysed by proton-translocating NAD(P)+ transhydrogenase subunit alpha: M446_3143, M446_3144; proton-translocating NAD(P)+ transhydrogenase subunit beta: M446_3142.
* Nicotinamide D-ribonucleotide => Nicotinate D-ribonucleotide. Nicotinamide D-ribonucleotide + H2O <=> Nicotinate D-ribonucleotide + Ammonia (R02322, EC 3.5.1.42). Catalysed by nicotinamide-nucleotide amidase: M446_5926.
* Nicotinamide D-ribonucleotide => Nicotinamide-beta-riboside. Nicotinamide D-ribonucleotide + H2O <=> Nicotinamide-beta-riboside + Orthophosphate (R02323, EC 3.1.3.5). Catalysed by 5'/3'-nucleotidase: M446_6576; 5'-nucleotidase / UDP-sugar diphosphatase: M446_2582.
* Nicotinamide-beta-riboside <=> Nicotinamide. Nicotinamide-beta-riboside + Orthophosphate <=> Nicotinamide + alpha-D-Ribose 1-phosphate (R02294, EC 2.4.2.1). Catalysed by purine-nucleoside phosphorylase: M446_1622.

[Modules complete in this genome]
* NAD biosynthesis, aspartate => quinolinate => NAD (M00115)
